Organism: Streptosporangium canum. Proteins placed by automatic annotation (unreviewed entries).

Sub-pathway: UDP from UMP (UMPK route)
Step 1 of 1: UMP kinase (EC 2.7.4.22). Genes: pyrH (SAMN05216275_10373, A0A1I3HYV4)
  UMP + ATP = UDP + ADP [RHEA:24400]

Sub-pathway: CTP from UDP
Step 2 of 2: CTP synthase (glutamine hydrolyzing) (EC 6.3.4.2). Genes: SAMN05216275_102396 (A0A1I3H8J4)
  UTP + L-glutamine + ATP + H2O = CTP + L-glutamate + ADP + phosphate + 2 H(+) [RHEA:26426]
Step 2 of 2: CTP synthase (glutamine hydrolyzing) (EC 6.3.4.2). Genes: pyrG (SAMN05216275_106167, A0A1I3NAH3)
  UTP + L-glutamine + ATP + H2O = CTP + L-glutamate + ADP + phosphate + 2 H(+) [RHEA:26426]
  L-glutamine + H2O = L-glutamate + NH4(+) [RHEA:15889]
  UTP + NH4(+) + ATP = CTP + ADP + phosphate + 2 H(+) [RHEA:16597]

Pathway: CTP biosynthesis via de novo pathway (pyrimidine metabolism) in Streptosporangium canum.
